Molybdopterin biosynthesis in Hyaloscypha hepaticicola

Class: Cofactor biosynthesis. Proteins placed by automatic annotation (unreviewed entries).

Member: molybdopterin synthase (EC 2.8.1.12). Genes: cnxH (NA56DRAFT_710966, A0A2J6PK21)
  2 [molybdopterin-synthase sulfur-carrier protein]-C-terminal-Gly-aminoethanethioate + cyclic pyranopterin phosphate + H2O = molybdopterin + 2 [molybdopterin-synthase sulfur-carrier protein]-C-terminal Gly-Gly + 2 H(+) [RHEA:26333]
Member: molybdopterin molybdotransferase (EC 2.10.1.1); molybdopterin adenylyltransferase (EC 2.7.7.75). Genes: NA56DRAFT_647393 (A0A2J6PY04)
  adenylyl-molybdopterin + molybdate = Mo-molybdopterin + AMP + H(+) [RHEA:35047]
  molybdopterin + ATP + H(+) = adenylyl-molybdopterin + diphosphate [RHEA:31331]
Member: molybdopterin-synthase adenylyltransferase (EC 2.7.7.80); molybdopterin synthase sulfurtransferase (EC 2.8.1.11). Genes: uba4 (NA56DRAFT_574957, A0A2J6Q052)
  [molybdopterin-synthase sulfur-carrier protein]-C-terminal Gly-Gly + ATP + H(+) = [molybdopterin-synthase sulfur-carrier protein]-C-terminal Gly-Gly-AMP + diphosphate [RHEA:43616]
  [molybdopterin-synthase sulfur-carrier protein]-C-terminal Gly-Gly-AMP + S-sulfanyl-L-cysteinyl-[cysteine desulfurase] + AH2 = [molybdopterin-synthase sulfur-carrier protein]-C-terminal-Gly-aminoethanethioate + L-cysteinyl-[cysteine desulfurase] + A + AMP + 2 H(+) [RHEA:48612]
Member: GTP 3',8-cyclase (EC 4.1.99.22). Genes: NA56DRAFT_354035 (A0A2J6PMH3)
  GTP + AH2 + S-adenosyl-L-methionine = (8S)-3',8-cyclo-7,8-dihydroguanosine 5'-triphosphate + 5'-deoxyadenosine + L-methionine + A + H(+) [RHEA:49576]
Member: cyclic pyranopterin monophosphate synthase (EC 4.6.1.17). Genes: NA56DRAFT_547569 (A0A2J6PMJ3)
  (8S)-3',8-cyclo-7,8-dihydroguanosine 5'-triphosphate = cyclic pyranopterin phosphate + diphosphate [RHEA:49580]
Other members. Genes: cnxG (NA56DRAFT_647075, A0A2J6Q0J4)
